EMBL GEMs Bacteroides reticulotermitis JCM 10512: Lysine biosynthesis
Organism: Bacteroides reticulotermitis JCM 10512
4 reactions and 3 genes.
The model file names no subsystems; reactions are grouped by the subsystem or pathway that their identifiers have in BiGG, VMH, KEGG or MetaCyc, so a group may be only a fragment of its pathway.

- 2,3-Dihydrodipicolinate + H+ + Nicotinamide adenine dinucleotide - reduced ⇌ Nicotinamide adenine dinucleotide + 2,3,4,5-Tetrahydrodipicolinate in the cytosol. Dihydrodipicolinate reductase (NADH) reversible (EC 1.3.1.26), encoded by WP_044160376.1.
- Acetyl-CoA + H2O + 2,3,4,5-Tetrahydrodipicolinate → Coenzyme A + N-Acetyl-L-2-amino-6-oxopimelate in the cytosol. L-2,3,4,5-tetrahydrodipicolinate N2-acetyltransferase (EC 2.3.1.89), encoded by WP_044165065.1.
- L-Glutamate + N-Acetyl-L-2-amino-6-oxopimelate ⇌ 2-Oxoglutarate + N6-Acetyl-LL-2,6-diaminoheptanedioate in the cytosol. E N-acetyl-L,L-diaminopimelate aminotransferase (EC 2.6.1.-), encoded by WP_044164931.1.
- H2O + N6-Acetyl-LL-2,6-diaminoheptanedioate ⇌ LL-2,6-Diaminoheptanedioate + Acetate in the cytosol. N-acetyl-L,L-diaminopimelate deacetylase (EC 3.5.1.47), no gene assigned.